Alpha-ribazole biosynthesis in Spirochaeta isovalerica

Class: Nucleoside biosynthesis. Proteins placed by automatic annotation (unreviewed entries).

Sub-pathway: alpha-ribazole from 5,6-dimethylbenzimidazole
Step 1 of 2: nicotinate-nucleotide--dimethylbenzimidazole phosphoribosyltransferase (EC 2.4.2.21). Genes: cobT (HNR50_000703, A0A841R7Q5)
  5,6-dimethylbenzimidazole + nicotinate beta-D-ribonucleotide = alpha-ribazole 5'-phosphate + nicotinate + H(+) [RHEA:11196]
